Organism: Solanum lycopersicum
Source: MapMan bin assignment (PLAZA 5.0)

Genes assigned to this bin (2):
- LOC101266391 (3-isopropylmalate dehydratase large subunit, chloroplastic)
- LOC101244614 (3-isopropylmalate dehydratase large subunit, chloroplastic)

MapMan bin: Amino acid metabolism > biosynthesis > pyruvate family > pyruvate-derived amino acids > leucine > isopropylmalate isomerase heterodimer > large subunit
Identifier: 4.1.3.2.5.2.1
Parent bin: Amino acid metabolism > biosynthesis > pyruvate family > pyruvate-derived amino acids > leucine > isopropylmalate isomerase heterodimer
